Ruegeria pomeroyi DSS-3: enzymatic reactions outside pathways, EC 4.2

Source: RPOM246200Cyc

Reactions:
- 3S-(4-hydroxyphenyl)-3-hydroxy-propanoyl-CoA <=> (E)-4-coumaroyl-CoA + H2O (EC 4.2.1.17; RXN-11244)
   enzyme: benzoyl-CoA-dihydrodiol lyase, encoded by SPO_RS18770
   enzyme: enoyl-CoA hydratase, encoded by SPO_RS03365, SPO_RS00755, SPO_RS14155, SPO_RS21880, SPO_RS15335, SPO_RS18480, SPO_RS03920, SPO_RS10005
   enzyme: 2-(1,2-epoxy-1,2-dihydrophenyl)acetyl-CoA isomerase, encoded by SPO_RS03735
- (2E,6Z,9Z,12Z,15Z,18Z)-tetracosahexaenoyl-CoA + H2O => (3S)-hydroxy-(6Z,9Z,12Z,15Z,18Z)-tetracosapentaenoyl-CoA (EC 4.2.1.17; RXN-17114)
   enzyme: enoyl-CoA hydratase, encoded by SPO_RS03365, SPO_RS00755, SPO_RS10005, SPO_RS15335, SPO_RS21880, SPO_RS03920, SPO_RS14155, SPO_RS18480
   enzyme: benzoyl-CoA-dihydrodiol lyase, encoded by SPO_RS18770
   enzyme: 2-(1,2-epoxy-1,2-dihydrophenyl)acetyl-CoA isomerase, encoded by SPO_RS03735
- (11Z)-(S)-3-hydroxyhexadec-11-enoyl-CoA <=> (2E,11Z)-hexadec-2,11-dienoyl-CoA + H2O (EC 4.2.1.17; RXN-16558)
   enzyme: enoyl-CoA hydratase, encoded by SPO_RS14155, SPO_RS10005, SPO_RS21880, SPO_RS00755, SPO_RS03365, SPO_RS15335, SPO_RS18480, SPO_RS03920
   enzyme: benzoyl-CoA-dihydrodiol lyase, encoded by SPO_RS18770
   enzyme: 2-(1,2-epoxy-1,2-dihydrophenyl)acetyl-CoA isomerase, encoded by SPO_RS03735
- a nascent peptidoglycan dimer (generic) => a lipid II + a β-D-GlcNAc-(1→4)-N-acetyl-1,6-anhydromuramoyl-pentapeptide (EC 4.2.2; RXN0-5190)
   enzyme: lytic murein transglycosylase, encoded by SPO_RS15625
- 3-oxo-2-(cis-2'-pentenyl)-cyclopentane-1-(3R-hydroxybutanoyl)-CoA <=> 3-oxo-2-(cis-2'-pentenyl)-cyclopentane-1-(E-buta-2-enoyl)-CoA + H2O (EC 4.2.1.17; RXN-10705)
   enzyme: enoyl-CoA hydratase, encoded by SPO_RS03365, SPO_RS10005, SPO_RS15335, SPO_RS03920, SPO_RS21880, SPO_RS18480, SPO_RS00755, SPO_RS14155
   enzyme: benzoyl-CoA-dihydrodiol lyase, encoded by SPO_RS18770
   enzyme: 2-(1,2-epoxy-1,2-dihydrophenyl)acetyl-CoA isomerase, encoded by SPO_RS03735
- n-butyronitrile + H2O => butyramide (EC 4.2.1.84; RXN-14726)
   enzyme: nitrile hydratase subunit alpha, encoded by SPO_RS06700
   enzyme: nitrile hydratase subunit beta, encoded by SPO_RS06705
- (2R,3S)-3-isopropylmalate <=> (2S)-2-isopropylmalate (EC 4.2.1.33; RXN-13163)
   enzyme: 3-isopropylmalate dehydratase large subunit, encoded by SPO_RS01100, SPO_RS07520
   enzyme: 3-isopropylmalate dehydratase small subunit, encoded by SPO_RS07525, SPO_RS01095
- a (3R)-3-hydroxypimeloyl-[acp] methyl ester <=> a (2E)-enoylpimeloyl-[acp] methyl ester + H2O (EC 4.2.1.59; RXN-11481)
   enzyme: 3-hydroxyacyl-[acyl-carrier-protein] dehydratase FabA, encoded by SPO_RS22070
- a (3R)-3-hydroxyhexacosanoyl-[acp] <=> a trans-hexacos-2-enoyl-[acp] + H2O (EC 4.2.1.59; RXN-10061)
   enzyme: 3-hydroxyacyl-[acyl-carrier-protein] dehydratase FabA, encoded by SPO_RS22070
- (4Z)-2-oxohept-4-enedioate + H2O <=> (4S)-4-hydroxy-2-oxoheptanedioate (EC 4.2.1.163; HYDROXYHEPTA-DIENEDIOATE-HYDROXY-RXN)
   enzyme: 2-oxo-hepta-3-ene-1,7-dioic acid hydratase, encoded by SPO_RS19895
- glycerone phosphate => methylglyoxal + phosphate (EC 4.2.3.3; METHGLYSYN-RXN)
   enzyme: methylglyoxal synthase, encoded by SPO_RS21505
- a (3R)-3-hydroxyicosanoyl-[acp] <=> a (2E)-icos-2-enoyl-[acp] + H2O (EC 4.2.1.59; RXN1G-320)
   enzyme: 3-hydroxyacyl-[acyl-carrier-protein] dehydratase FabA, encoded by SPO_RS22070
- (2E,7Z)-tetradec-2,7-enoyl-CoA + H2O => (S)-3-hydroxy-(7Z)-tetradecenoyl-CoA (EC 4.2.1.17; RXN-17793)
   enzyme: enoyl-CoA hydratase, encoded by SPO_RS21880, SPO_RS03365, SPO_RS14155, SPO_RS03920, SPO_RS10005, SPO_RS00755, SPO_RS15335, SPO_RS18480
   enzyme: benzoyl-CoA-dihydrodiol lyase, encoded by SPO_RS18770
   enzyme: 2-(1,2-epoxy-1,2-dihydrophenyl)acetyl-CoA isomerase, encoded by SPO_RS03735
- 3-hydroxyisovaleryl-CoA <=> (E)-2-methylcrotonoyl-CoA + H2O (EC 4.2.1.17; RXN-14266)
   enzyme: enoyl-CoA hydratase, encoded by SPO_RS10005, SPO_RS14155, SPO_RS03920, SPO_RS18480, SPO_RS15335, SPO_RS21880, SPO_RS00755, SPO_RS03365
   enzyme: benzoyl-CoA-dihydrodiol lyase, encoded by SPO_RS18770
   enzyme: 2-(1,2-epoxy-1,2-dihydrophenyl)acetyl-CoA isomerase, encoded by SPO_RS03735
- (2E,11Z)-octadec-2,11-enoyl-CoA + H2O => (S)-3-hydroxy-(11Z)-octadecenoyl-CoA (EC 4.2.1.17; RXN-17785)
   enzyme: enoyl-CoA hydratase, encoded by SPO_RS21880, SPO_RS10005, SPO_RS18480, SPO_RS14155, SPO_RS15335, SPO_RS03920, SPO_RS03365, SPO_RS00755
   enzyme: benzoyl-CoA-dihydrodiol lyase, encoded by SPO_RS18770
   enzyme: 2-(1,2-epoxy-1,2-dihydrophenyl)acetyl-CoA isomerase, encoded by SPO_RS03735
- 2-carboxymethyl-3-hydroxyphenylpropanoyl-CoA <=> (E)-2-benzylidenesuccinyl-CoA + H2O (EC 4.2.1.17; RXN-902)
   enzyme: enoyl-CoA hydratase, encoded by SPO_RS18480, SPO_RS15335, SPO_RS03920, SPO_RS10005, SPO_RS14155, SPO_RS00755, SPO_RS03365, SPO_RS21880
   enzyme: benzoyl-CoA-dihydrodiol lyase, encoded by SPO_RS18770
   enzyme: 2-(1,2-epoxy-1,2-dihydrophenyl)acetyl-CoA isomerase, encoded by SPO_RS03735
- (S)-3-hydroxyhexadecanoyl-CoA <=> (2E)-hexadec-2-enoyl-CoA + H2O (EC 4.2.1.17; RXN-14272)
   enzyme: 2-(1,2-epoxy-1,2-dihydrophenyl)acetyl-CoA isomerase, encoded by SPO_RS03735
   enzyme: benzoyl-CoA-dihydrodiol lyase, encoded by SPO_RS18770
   enzyme: enoyl-CoA hydratase, encoded by SPO_RS00755, SPO_RS15335, SPO_RS14155, SPO_RS21880, SPO_RS03920, SPO_RS03365, SPO_RS10005, SPO_RS18480
- (2E,5Z)-dodec-2,5-dienoyl-CoA + H2O => (S)-3-hydroxy-(5Z)-dodecenoyl-CoA (EC 4.2.1.17; RXN-17797)
   enzyme: enoyl-CoA hydratase, encoded by SPO_RS18480, SPO_RS14155, SPO_RS10005, SPO_RS15335, SPO_RS00755, SPO_RS21880, SPO_RS03920, SPO_RS03365
   enzyme: benzoyl-CoA-dihydrodiol lyase, encoded by SPO_RS18770
   enzyme: 2-(1,2-epoxy-1,2-dihydrophenyl)acetyl-CoA isomerase, encoded by SPO_RS03735
- a DNA containing an apurinic/apyrimidinic site <=> a 5'-phospho-[DNA] + a DNA with 3'-terminal unsaturated sugar + H+ (EC 4.2.99.18; 4.2.99.18-RXN)
   enzyme: endonuclease III, encoded by SPO_RS18140
- methylglyoxal + H2O => (R)-lactate + H+ (EC 4.2.1.130; GLYOXIII-RXN)
   enzyme: glyoxalase, encoded by SPO_RS11235, SPO_RS15610, SPO_RS03435, SPO_RS01980, SPO_RS12040, SPO_RS19015, SPO_RS03455, SPO_RS06555, SPO_RS09720, SPO_RS13015, SPO_RS21445
   enzyme: glyoxalase/bleomycin resistance/dioxygenase family protein, encoded by SPO_RS04620, SPO_RS13110, SPO_RS03640, SPO_RS01600, SPO_RS12525
- a (3R)-3-hydroxyglutaryl-[acp] methyl ester <=> a (2E)-enoylglutaryl-[acp] methyl ester + H2O (EC 4.2.1.59; RXN-11477)
   enzyme: 3-hydroxyacyl-[acyl-carrier-protein] dehydratase FabA, encoded by SPO_RS22070
- (2E,9Z)-hexadec-2,9-enoyl-CoA + H2O => (S)-3-hydroxy-(9Z)-hexadecenoyl-CoA (EC 4.2.1.17; RXN-17789)
   enzyme: enoyl-CoA hydratase, encoded by SPO_RS18480, SPO_RS10005, SPO_RS21880, SPO_RS15335, SPO_RS00755, SPO_RS03365, SPO_RS14155, SPO_RS03920
   enzyme: benzoyl-CoA-dihydrodiol lyase, encoded by SPO_RS18770
   enzyme: 2-(1,2-epoxy-1,2-dihydrophenyl)acetyl-CoA isomerase, encoded by SPO_RS03735
- a (3R,5Z)-3-hydroxydodec-5-enoyl-[acp] <=> H2O + a (2E,5Z)-dodeca-3,5-dienoyl-[acp] (EC 4.2.1.59; RXN0-2144)
   enzyme: 3-hydroxyacyl-[acyl-carrier-protein] dehydratase FabA, encoded by SPO_RS22070
- hydrogen carbonate + H+ <=> CO2 + H2O (EC 4.2.1.1; RXN0-5224)
   enzyme: carbonic anhydrase, encoded by SPO_RS18855
- 2-hydroxy-2-methylpropanenitrile + H2O => 2-hydroxyisobutyramide (EC 4.2.1.84; RXN-17609)
   enzyme: nitrile hydratase subunit beta, encoded by SPO_RS06705
   enzyme: nitrile hydratase subunit alpha, encoded by SPO_RS06700
- 4a-hydroxy-N10-formyltetrahydrofolate <=> an N10-formyl-7,8-dihydrofolate + H2O (EC 4.2.1.96; RXN-13908)
   enzyme: 4a-hydroxytetrahydrobiopterin dehydratase, encoded by SPO_RS18945
- a (3R,5Z)-3-hydroxy-tetradec-5-enoyl-[acp] [cytosol] <=> a (2E,5Z)-tetradeca-2,5-dienoyl-[acp] [cytosol] + H2O [cytosol] (EC 4.2.1.59; RXN-16619)
   enzyme: 3-hydroxyacyl-[acyl-carrier-protein] dehydratase FabA, encoded by SPO_RS22070
- (S)-NADPHX + ADP <=> NADPH + AMP + phosphate + H+ (EC 4.2.1.136; RXN-13141)
   enzyme: bifunctional ADP-dependent NAD(P)H-hydrate dehydratase/NAD(P)H-hydrate epimerase, encoded by SPO_RS11625
- a 2,3,4-saturated (3R)-3-hydroxyacyl-CoA <=> a cis-2-enoyl-CoA + H2O (EC 4.2.1.17; RXN-17475)
   enzyme: enoyl-CoA hydratase, encoded by SPO_RS10005, SPO_RS21880, SPO_RS18480, SPO_RS00755, SPO_RS03920, SPO_RS14155, SPO_RS03365, SPO_RS15335
   enzyme: 2-(1,2-epoxy-1,2-dihydrophenyl)acetyl-CoA isomerase, encoded by SPO_RS03735
   enzyme: benzoyl-CoA-dihydrodiol lyase, encoded by SPO_RS18770
- (1S,2R)-1-C-(indol-3-yl)glycerol 3-phosphate + L-serine <=> L-tryptophan + H2O + D-glyceraldehyde 3-phosphate (EC 4.2.1.20; TRYPSYN-RXN)
   enzyme: tryptophan synthase subunit beta, encoded by SPO_RS04075
   enzyme: tryptophan synthase subunit alpha, encoded by SPO_RS04110
- a (3R)-3-hydroxydocosanoyl-[acp] <=> a (2E)-docos-2-enoyl-[acp] + H2O (EC 4.2.1.59; RXN1G-363)
   enzyme: 3-hydroxyacyl-[acyl-carrier-protein] dehydratase FabA, encoded by SPO_RS22070
- a pyrimidine base lesion in DNA <=> an apyrimidinic site in DNA (EC 4.2.99.18; RXN0-2601)
   enzyme: endonuclease III, encoded by SPO_RS18140
- (2E)-dec-2-enoyl-CoA + H2O => (S)-3-hydroxydecanoyl-CoA (EC 4.2.1.17; RXN-13616)
   enzyme: enoyl-CoA hydratase, encoded by SPO_RS03920, SPO_RS18480, SPO_RS21880, SPO_RS10005, SPO_RS00755, SPO_RS14155, SPO_RS15335, SPO_RS03365
   enzyme: 2-(1,2-epoxy-1,2-dihydrophenyl)acetyl-CoA isomerase, encoded by SPO_RS03735
   enzyme: benzoyl-CoA-dihydrodiol lyase, encoded by SPO_RS18770
- (2E,7Z)-hexadec-2,7-dienoyl-CoA + H2O => (S)-3-hydroxy-(7Z)-hexadecenoyl-CoA (EC 4.2.1.17; RXN-17780)
   enzyme: enoyl-CoA hydratase, encoded by SPO_RS15335, SPO_RS10005, SPO_RS21880, SPO_RS03920, SPO_RS18480, SPO_RS03365, SPO_RS14155, SPO_RS00755
   enzyme: 2-(1,2-epoxy-1,2-dihydrophenyl)acetyl-CoA isomerase, encoded by SPO_RS03735
   enzyme: benzoyl-CoA-dihydrodiol lyase, encoded by SPO_RS18770
- 3-oxo-2-(cis-2'-pentenyl)-cyclopentane-1-(3R-hydroxyhexanoyl)-CoA <=> 3-oxo-2-(cis-2'-pentenyl)-cyclopentane-1-(E-hexa-2-enoyl)-CoA + H2O (EC 4.2.1.17; RXN-10704)
   enzyme: enoyl-CoA hydratase, encoded by SPO_RS21880, SPO_RS03365, SPO_RS15335, SPO_RS00755, SPO_RS18480, SPO_RS10005, SPO_RS14155, SPO_RS03920
   enzyme: benzoyl-CoA-dihydrodiol lyase, encoded by SPO_RS18770
   enzyme: 2-(1,2-epoxy-1,2-dihydrophenyl)acetyl-CoA isomerase, encoded by SPO_RS03735
- a (3R,7Z)-3-hydroxy-hexadec-7-enoyl-[acp] [cytosol] => a (2E,7Z)-hexadeca-2,7-dienoyl-[acp] [cytosol] + H2O [cytosol] (EC 4.2.1.59; RXN-16623)
   enzyme: 3-hydroxyacyl-[acyl-carrier-protein] dehydratase FabA, encoded by SPO_RS22070
- (2E,6Z,9Z,12Z,15Z,18Z,21Z)-tetracosaheptaenoyl-CoA + H2O => (3S)-hydroxy-(6Z,9Z,12Z,15Z,18Z,21Z)-tetracosahexaenoyl-CoA (EC 4.2.1.17; RXN-16135)
   enzyme: enoyl-CoA hydratase, encoded by SPO_RS15335, SPO_RS18480, SPO_RS14155, SPO_RS03920, SPO_RS10005, SPO_RS21880, SPO_RS03365, SPO_RS00755
   enzyme: 2-(1,2-epoxy-1,2-dihydrophenyl)acetyl-CoA isomerase, encoded by SPO_RS03735
   enzyme: benzoyl-CoA-dihydrodiol lyase, encoded by SPO_RS18770
- 3-cyanopyridine + H2O => nicotinamide (EC 4.2.1.84; R313-RXN)
   enzyme: nitrile hydratase subunit alpha, encoded by SPO_RS06700
   enzyme: nitrile hydratase subunit beta, encoded by SPO_RS06705
- (2E,9Z)-octadec-2,9-enoyl-CoA + H2O => (S)-3-hydroxy-(9Z)-octadecenoyl-CoA (EC 4.2.1.17; RXN-17776)
   enzyme: enoyl-CoA hydratase, encoded by SPO_RS10005, SPO_RS15335, SPO_RS00755, SPO_RS03365, SPO_RS21880, SPO_RS03920, SPO_RS18480, SPO_RS14155
   enzyme: benzoyl-CoA-dihydrodiol lyase, encoded by SPO_RS18770
   enzyme: 2-(1,2-epoxy-1,2-dihydrophenyl)acetyl-CoA isomerase, encoded by SPO_RS03735
- (2E)-tetradec-2-enoyl-CoA + H2O => (S)-3-hydroxytetradecanoyl-CoA (EC 4.2.1.17; RXN-14273)
   enzyme: enoyl-CoA hydratase, encoded by SPO_RS18480, SPO_RS21880, SPO_RS10005, SPO_RS14155, SPO_RS03920, SPO_RS15335, SPO_RS03365, SPO_RS00755
   enzyme: 2-(1,2-epoxy-1,2-dihydrophenyl)acetyl-CoA isomerase, encoded by SPO_RS03735
   enzyme: benzoyl-CoA-dihydrodiol lyase, encoded by SPO_RS18770
- a (3R)-3-hydroxytetracosanoyl-[acp] <=> a trans-tetracos-2-enoyl-[acp] + H2O (EC 4.2.1.59; RXN1G-517)
   enzyme: 3-hydroxyacyl-[acyl-carrier-protein] dehydratase FabA, encoded by SPO_RS22070
- (S)-NADHX + ADP <=> H+ + NADH + AMP + phosphate (EC 4.2.1.136; RXN0-6727)
   enzyme: bifunctional ADP-dependent NAD(P)H-hydrate dehydratase/NAD(P)H-hydrate epimerase, encoded by SPO_RS11625
- an aliphatic nitrile + H2O => a primary aliphatic amide (EC 4.2.1.84; NITRILE-HYDRATASE-RXN)
   enzyme: nitrile hydratase subunit alpha, encoded by SPO_RS06700
   enzyme: nitrile hydratase subunit beta, encoded by SPO_RS06705
- a (3R,11Z)-3-hydroxyoctadec-11-enoyl-[acp] <=> a (2E,11Z)-octadeca-2,11-dienoyl-[acp] + H2O (EC 4.2.1.59; RXN-9557)
   enzyme: 3-hydroxyacyl-[acyl-carrier-protein] dehydratase FabA, encoded by SPO_RS22070
- (S)-3-hydroxyhexanoyl-CoA <=> (2E)-hex-2-enoyl-CoA + H2O (EC 4.2.1.17; RXN-12567)
   enzyme: benzoyl-CoA-dihydrodiol lyase, encoded by SPO_RS18770
   enzyme: enoyl-CoA hydratase, encoded by SPO_RS10005, SPO_RS21880, SPO_RS00755, SPO_RS14155, SPO_RS03920, SPO_RS03365, SPO_RS15335, SPO_RS18480
   enzyme: 2-(1,2-epoxy-1,2-dihydrophenyl)acetyl-CoA isomerase, encoded by SPO_RS03735
- citrate <=> D-threo-isocitrate (EC 4.2.1.3; RXN-14047)
   enzyme: aconitate hydratase, encoded by SPO_RS11715
- 3-oxo-2-(cis-2'-pentenyl)-cyclopentane-1-(3R-hydroxyoctanoyl)-CoA <=> 3-oxo-2-(cis-2'-pentenyl)-cyclopentane-1-(E-octa-2-enoyl)-CoA + H2O (EC 4.2.1.17; RXN-10697)
   enzyme: benzoyl-CoA-dihydrodiol lyase, encoded by SPO_RS18770
   enzyme: enoyl-CoA hydratase, encoded by SPO_RS03920, SPO_RS10005, SPO_RS15335, SPO_RS18480, SPO_RS03365, SPO_RS14155, SPO_RS00755, SPO_RS21880
   enzyme: 2-(1,2-epoxy-1,2-dihydrophenyl)acetyl-CoA isomerase, encoded by SPO_RS03735
- a (3R,9Z)-3-hydroxy-octadec-9-enoyl-[acp] [cytosol] => a (2E,9Z)-octadeca-2,9-dienoyl-[acp] [cytosol] + H2O [cytosol] (EC 4.2.1.59; RXN-16627)
   enzyme: 3-hydroxyacyl-[acyl-carrier-protein] dehydratase FabA, encoded by SPO_RS22070
- propionitrile + H2O => propionamide (EC 4.2.1.84; RXN-14725)
   enzyme: nitrile hydratase subunit alpha, encoded by SPO_RS06700
   enzyme: nitrile hydratase subunit beta, encoded by SPO_RS06705
- carbonic acid <=> H2O + CO2 (EC 4.2.1.1; CARBODEHYDRAT-RXN)
   enzyme: carbonic anhydrase, encoded by SPO_RS18855
